cholesterol biosynthesis (plants, early side-chain reductase) in Fucus serratus
Subsystem of 16bestgem Fucus serratus MALE, a genome-scale metabolic model of Fucus serratus. It holds 6 reactions and 8 genes.

1. 5alpha-cholest-7-en-3beta-ol, NADH:oxygen 5-oxidoreductase
   lathosterol + 2 a ferrocytochrome b5 + dioxygen + 2 H+ → 7-dehydrocholesterol + 2 a ferricytochrome b5 + 2 H2O  (cytosol)
   Genes: (F_serratus_M_contig501_14863_1) or (F_serratus_M_contig542_15555_1)

2. Cholesterol:NADP+ delta7-oxidoreductase
   7-dehydrocholesterol + NADPH + H+ → cholesterol + NADP+  (cytosol)
   Genes: (F_serratus_M_contig247_7860_1) or (F_serratus_M_contig411_12732_1)

3. C-4 methylsterol oxidase
   cycloartanol + 6 a ferrocytochrome b5 + 3 dioxygen + 5 H+ → (3β,9β)-4α-demethyl-4α-carboxy-9,19-cyclolanost-3-ol + 6 a ferricytochrome b5 + 4 H2O  (cytosol)
   Genes: F_serratus_M_contig123_1746_1

4. RXN-20436
   31-norcycloartanol → 4α,14α-dimethyl-cholesta-8-enol  (cytosol)
   Genes: F_serratus_M_contig679_17808_1

5. RXN-20438
   4α,14α-dimethyl-cholesta-8-enol + 3 dioxygen + 3 a reduced [NADPH-hemoprotein reductase] → 4α-methyl-cholesta-8,14-dienol + formate + 4 H2O + 3 an oxidized [NADPH-hemoprotein reductase] + H+  (cytosol)
   Genes: F_serratus_M_contig301_9767_1

6. RXN-20439
   H+ + 4α-methyl-cholesta-8,14-dienol + NADPH → 4α-methyl-5α-cholesta-8-en-3-ol + NADP+  (cytosol)
   Genes: F_serratus_M_contig97_21003_1

Genes: F_serratus_M_contig501_14863_1, F_serratus_M_contig542_15555_1, F_serratus_M_contig123_1746_1, F_serratus_M_contig679_17808_1, F_serratus_M_contig301_9767_1, F_serratus_M_contig97_21003_1, F_serratus_M_contig247_7860_1, F_serratus_M_contig411_12732_1